Gluconeogenesis in Phytophthora capsici

Class: Carbohydrate biosynthesis. Proteins placed by automatic annotation (unreviewed entries).

Member: triose-phosphate isomerase (EC 5.3.1.1). Genes: TigA (F6KJ09)
  D-glyceraldehyde 3-phosphate = dihydroxyacetone phosphate [RHEA:18585]
